Coenzyme A biosynthesis in Oceanobacillus sojae

Class: Cofactor biosynthesis. Proteins placed by automatic annotation (unreviewed entries).

Sub-pathway: CoA from (R)-pantothenate
Step 1 of 5: pantothenate kinase (EC 2.7.1.33). Genes: coaX (OSO01_40480, A0A511ZPJ1)
  (R)-pantothenate + ATP = (R)-4'-phosphopantothenate + ADP + H(+) [RHEA:16373]
Step 3 of 5: phosphopantothenoylcysteine decarboxylase (EC 4.1.1.36); phosphopantothenate--cysteine ligase (CTP) (EC 6.3.2.5). Genes: coaBC (OSO01_12910, A0A511ZGK4)
  N-[(R)-4-phosphopantothenoyl]-L-cysteine + H(+) = (R)-4'-phosphopantetheine + CO2 [RHEA:16793]
  (R)-4'-phosphopantothenate + L-cysteine + CTP = N-[(R)-4-phosphopantothenoyl]-L-cysteine + CMP + diphosphate + H(+) [RHEA:19397]
Step 4 of 5: pantetheine-phosphate adenylyltransferase (EC 2.7.7.3). Genes: coaD (OSO01_13460, A0A511ZGN5)
  (R)-4'-phosphopantetheine + ATP + H(+) = 3'-dephospho-CoA + diphosphate [RHEA:19801]
Step 5 of 5: dephospho-CoA kinase (EC 2.7.1.24). Genes: coaE (OSO01_03360, A0A511ZDR5)
  3'-dephospho-CoA + ATP = ADP + CoA + H(+) [RHEA:18245]
